Pathway: Aminoacyl-tRNA biosynthesis - Chimaeribacter arupi
KEGG pathway caru00970
Organism: Chimaeribacter arupi (Prokaryotes > Bacteria > Enterobacteria > Chimaeribacter)
Derived from the reference map by orthology, which does not show that the pathway is active here.
Class: Genetic Information Processing > Translation

## Reactions
  L-Tyrosine => L-Tyrosyl-tRNA(Tyr). ATP + L-Tyrosine + tRNA(Tyr) <=> AMP + Diphosphate + L-Tyrosyl-tRNA(Tyr) (R02918, EC 6.1.1.1). Catalysed by tyrosyl-tRNA synthetase: tyrS (P0E69_11410).
  L-Alanine => L-Alanyl-tRNA. ATP + L-Alanine + tRNA(Ala) <=> AMP + Diphosphate + L-Alanyl-tRNA (R03038, EC 6.1.1.7). Catalysed by alanyl-tRNA synthetase: alaS (P0E69_16155).
  L-Arginine => L-Arginyl-tRNA(Arg). ATP + L-Arginine + tRNA(Arg) <=> AMP + Diphosphate + L-Arginyl-tRNA(Arg) (R03646, EC 6.1.1.19). Catalysed by arginyl-tRNA synthetase: argS (P0E69_09130).
  L-Asparagine => L-Asparaginyl-tRNA(Asn). ATP + L-Asparagine + tRNA(Asn) <=> AMP + Diphosphate + L-Asparaginyl-tRNA(Asn) (R03648, EC 6.1.1.22). Catalysed by asparaginyl-tRNA synthetase: asnS (P0E69_12915).
  L-Cysteine => L-Cysteinyl-tRNA(Cys). ATP + L-Cysteine + tRNA(Cys) <=> AMP + Diphosphate + L-Cysteinyl-tRNA(Cys) (R03650, EC 6.1.1.16). Catalysed by cysteinyl-tRNA synthetase: cysS (P0E69_14780).
  L-Glutamine => Glutaminyl-tRNA. ATP + L-Glutamine + tRNA(Gln) <=> AMP + Diphosphate + Glutaminyl-tRNA (R03652, EC 6.1.1.18). Catalysed by glutaminyl-tRNA synthetase: glnS (P0E69_14385).
  Glycine => Glycyl-tRNA(Gly). ATP + Glycine + tRNA(Gly) <=> AMP + Diphosphate + Glycyl-tRNA(Gly) (R03654, EC 6.1.1.14). Catalysed by glycyl-tRNA synthetase alpha chain: glyQ (P0E69_00180); glycyl-tRNA synthetase beta chain: glyS (P0E69_00185).
  L-Histidine => L-Histidyl-tRNA(His). ATP + L-Histidine + tRNA(His) <=> AMP + Diphosphate + L-Histidyl-tRNA(His) (R03655, EC 6.1.1.21). Catalysed by histidyl-tRNA synthetase: hisS (P0E69_05000).
  L-Isoleucine => L-Isoleucyl-tRNA(Ile). ATP + L-Isoleucine + tRNA(Ile) <=> AMP + Diphosphate + L-Isoleucyl-tRNA(Ile) (R03656, EC 6.1.1.5). Catalysed by isoleucyl-tRNA synthetase: ileS (P0E69_17000).
  L-Leucine => L-Leucyl-tRNA. ATP + L-Leucine + tRNA(Leu) <=> AMP + Diphosphate + L-Leucyl-tRNA (R03657, EC 6.1.1.4). Catalysed by leucyl-tRNA synthetase: leuS (P0E69_14505).
  L-Lysine => L-Lysyl-tRNA. ATP + L-Lysine + tRNA(Lys) <=> AMP + Diphosphate + L-Lysyl-tRNA (R03658, EC 6.1.1.6). Catalysed by lysyl-tRNA synthetase, class II: lysS (P0E69_03925).
  L-Methionine => L-Methionyl-tRNA. ATP + L-Methionine + tRNA(Met) <=> AMP + Diphosphate + L-Methionyl-tRNA (R03659, EC 6.1.1.10). Catalysed by methionyl-tRNA synthetase: metG (P0E69_07580).
  L-Methionyl-tRNA + 10-Formyltetrahydrofolate <=> Tetrahydrofolate + N-Formylmethionyl-tRNA (R03940, EC 2.1.2.9). Catalysed by methionyl-tRNA formyltransferase: fmt (P0E69_01575).
  L-Phenylalanine => L-Phenylalanyl-tRNA(Phe). ATP + L-Phenylalanine + tRNA(Phe) <=> AMP + Diphosphate + L-Phenylalanyl-tRNA(Phe) (R03660, EC 6.1.1.20). Catalysed by phenylalanyl-tRNA synthetase alpha chain: pheS (P0E69_11690).
  L-Proline => L-Prolyl-tRNA(Pro). ATP + L-Proline + tRNA(Pro) <=> AMP + Diphosphate + L-Prolyl-tRNA(Pro) (R03661, EC 6.1.1.15). Catalysed by prolyl-tRNA synthetase: proS (P0E69_04425).
  L-Serine => L-Seryl-tRNA(Ser). ATP + L-Serine + tRNA(Ser) <=> AMP + Diphosphate + L-Seryl-tRNA(Ser) (R03662, EC 6.1.1.11). Catalysed by seryl-tRNA synthetase: serS (P0E69_13100).
  L-Threonine => L-Threonyl-tRNA(Thr). ATP + L-Threonine + tRNA(Thr) <=> AMP + Diphosphate + L-Threonyl-tRNA(Thr) (R03663, EC 6.1.1.3). Catalysed by threonyl-tRNA synthetase: thrS (P0E69_11715).
  L-Tryptophan => L-Tryptophanyl-tRNA(Trp). ATP + L-Tryptophan + tRNA(Trp) <=> AMP + Diphosphate + L-Tryptophanyl-tRNA(Trp) (R03664, EC 6.1.1.2). Catalysed by tryptophanyl-tRNA synthetase: trpS (P0E69_01190).
  L-Valine => L-Valyl-tRNA(Val). ATP + L-Valine + tRNA(Val) <=> AMP + Diphosphate + L-Valyl-tRNA(Val) (R03665, EC 6.1.1.9). Catalysed by valyl-tRNA synthetase: P0E69_17470.
  L-Aspartate => L-Aspartyl-tRNA(Asp). tRNA(Asp) + L-Aspartate + ATP <=> L-Aspartyl-tRNA(Asp) + Diphosphate + AMP (R05577, EC 6.1.1.12). Catalysed by aspartyl-tRNA synthetase: aspS (P0E69_09180).
  L-Glutamate => L-Glutamyl-tRNA(Glu). tRNA(Glu) + L-Glutamate + ATP <=> L-Glutamyl-tRNA(Glu) + Diphosphate + AMP (R05578, EC 6.1.1.17). Catalysed by glutamyl-tRNA synthetase: gltX (P0E69_05560).
  L-Serine => L-Seryl-tRNA(Sec). ATP + L-Serine + tRNA(Sec) <=> AMP + Diphosphate + L-Seryl-tRNA(Sec) (R08218, EC 6.1.1.11). Catalysed by seryl-tRNA synthetase: serS.
  L-Seryl-tRNA(Sec) => L-Selenocysteinyl-tRNA(Sec). L-Seryl-tRNA(Sec) + Selenophosphoric acid <=> L-Selenocysteinyl-tRNA(Sec) + Orthophosphate (R08219, EC 2.9.1.1). Catalysed by L-seryl-tRNA(Ser) seleniumtransferase: P0E69_17825.

## Other genes on the map
  P0E69_01625: tRNA-Ala [K14218]
  P0E69_04470: tRNA-Ala [K14218]
  P0E69_05575: tRNA-Ala [K14218]
  P0E69_05580: tRNA-Ala [K14218]
  P0E69_19200: tRNA-Ala [K14218]
  P0E69_05700: tRNA-Arg [K14219]
  P0E69_14765: tRNA-Arg [K14219]
  P0E69_16130: tRNA-Arg [K14219]
  P0E69_16135: tRNA-Arg [K14219]
  P0E69_16140: tRNA-Arg [K14219]
  P0E69_19005: tRNA-Arg [K14219]
  P0E69_07075: tRNA-Asn [K14220]
  P0E69_07095: tRNA-Asn [K14220]
  P0E69_07130: tRNA-Asn [K14220]
  P0E69_07135: tRNA-Asn [K14220]
  P0E69_04485: tRNA-Asp [K14221]
  P0E69_04535: tRNA-Asp [K14221]
  P0E69_19185: tRNA-Asp [K14221]
  P0E69_12605: tRNA-Cys [K14222]
  P0E69_14430: tRNA-Gln [K14223]
  P0E69_14435: tRNA-Gln [K14223]
  P0E69_14445: tRNA-Gln [K14223]
  P0E69_16020: tRNA-Glu [K14224]
  P0E69_18390: tRNA-Glu [K14224]
  P0E69_18565: tRNA-Glu [K14224]
  P0E69_19760: tRNA-Glu [K14224]
  P0E69_02330: tRNA-Gly [K14225]
  P0E69_02335: tRNA-Gly [K14225]
  P0E69_02340: tRNA-Gly [K14225]
  P0E69_03935: tRNA-Gly [K14225]
  P0E69_12610: tRNA-Gly [K14225]
  P0E69_18525: tRNA-Gly [K14225]
  P0E69_19000: tRNA-His [K14226]
  P0E69_01620: tRNA-Ile [K14227]
  P0E69_04465: tRNA-Ile [K14227]
  P0E69_19205: tRNA-Ile [K14227]
  P0E69_02645: tRNA-Leu [K14228]
  P0E69_12600: tRNA-Leu [K14228]
  P0E69_14425: tRNA-Leu [K14228]
  P0E69_17270: tRNA-Leu [K14228]
  P0E69_17275: tRNA-Leu [K14228]
  P0E69_17280: tRNA-Leu [K14228]
  P0E69_17410: tRNA-Leu [K14228]
  P0E69_18995: tRNA-Leu [K14228]
  P0E69_05540: tRNA-Lys [K14229]
  P0E69_14075: tRNA-Lys [K14229]
  P0E69_14080: tRNA-Lys [K14229]
  P0E69_14085: tRNA-Lys [K14229]
  P0E69_14090: tRNA-Lys [K14229]
  P0E69_02650: tRNA-Met [K14230]
  P0E69_03160: tRNA-Ile [K14230]
  P0E69_04160: tRNA-Met [K14230]
  P0E69_04165: tRNA-Met [K14230]
  P0E69_04170: tRNA-Met [K14230]
  P0E69_14420: tRNA-Met [K14230]
  P0E69_14440: tRNA-Met [K14230]
  P0E69_02210: tRNA-Phe [K14231]
  P0E69_03550: tRNA-Phe [K14231]
  P0E69_00450: tRNA-Pro [K14232]
  P0E69_06400: tRNA-Pro [K14232]
  P0E69_18990: tRNA-Pro [K14232]
  P0E69_07145: tRNA-Ser [K14233]
  P0E69_09020: tRNA-Ser [K14233]
  P0E69_09025: tRNA-Ser [K14233]
  P0E69_12745: tRNA-Ser [K14233]
  P0E69_16145: tRNA-Ser [K14233]
  P0E69_15675: tRNA-Thr [K14234]
  P0E69_18375: tRNA-Thr [K14234]
  P0E69_18520: tRNA-Thr [K14234]
  P0E69_18535: tRNA-Thr [K14234]
  P0E69_19180: tRNA-Trp [K14235]
  P0E69_11265: tRNA-Tyr [K14236]
  P0E69_11275: tRNA-Tyr [K14236]
  P0E69_18530: tRNA-Tyr [K14236]
  P0E69_05535: tRNA-Val [K14237]
  P0E69_05545: tRNA-Val [K14237]
  P0E69_05550: tRNA-Val [K14237]
  P0E69_05555: tRNA-Val [K14237]
  P0E69_11530: tRNA-Val [K14237]
  P0E69_11535: tRNA-Val [K14237]
  P0E69_11540: tRNA-Val [K14237]
